# Lipoic Acid Metabolism (SMP0381883)

Organism: Tatumella ptyseos ATCC 33301
Category: Metabolite Pathway / Metabolic
Propagated by homology from SMP0000793

## Description
Lipoic acid metabolism starts with caprylic acid being introduced into the cytoplasm, however, no transporter has been identified yet. i) Once caprylic acid is in the cytoplasm, it can react with a holo-acp through an ATP-driven 2-acylglycerophosphoethanolamine acyltransferase/acyl-ACP synthetase resulting in pyrophosphate, AMP, and octanoyl-[acp]. The latter compound can also be obtained from palmitate biosynthesis. ii) Octanoyl-acp then interacts with a lipoyl-carrier protein L-lysine through an octanoyltransferase resulting in a hydrogen ion, a holo-acyl-acp, and an N6-(octanoyl)lysine. iii) N6-(octanoyl)lysine reacts with an S-adenosylmethionine, a sulfurated[sulfur carrier], and a reduced ferredoxin through a lipoate-protein ligase A, resulting in a 5-deoxyadenosine, an L-methionine, an unsulfurated [sulfur carrier], oxidized ferredoxin, and protein N6-(octanoyl)lysine. Caprylic acid can also interact with ATP and a lipoyl-carrier protein-L-lysine through a lipoate-protein ligase A resulting in an AMP, pyrophosphate, hydrogen ion, and protein N6-(octanoyl)lysine. The latter compound reacts with an S-adenosylmethionine, a sulfurated[sulfur carrier] and a reduced ferredoxin through a lipoate-protein ligase A, resulting in a 5-deoxyadenosine, an L-methionine, an unsulfurated [sulfur carrier], oxidized ferredoxin, and a protein N6-(octanoyl)lysine. R-Lipoic acid can be absorbed from the environment, as seen in studies by Morris TW. In this pathway, the lipoyl-protein ligase LplA utilizes pre-existing lipoate that has been imported from outside the cell, and thus catalyzes a salvage pathway. Lipoic acid interacts with ATP and hydrogen ion through a lipoyl-protein ligase A, resulting in a pyrophosphate and a lipoyl-AMP (lipoyl-adenylate). This compound then interacts with a lipoyl-carrier protein-L-lysine through a lipoate-protein ligase A resulting in an AMP, a hydrogen ion, and a protein N6-(lipoyl) lysine. It has been suggested that the conversion of octanoylated-domains into lipoylated ones described in this pathway may be a type of a repair pathway, activated only if the other lipoate biosynthetic pathways are malfunctioning.

## Proteins
Signal recognition particle receptor FtsY; Octanoyltransferase

## Genes in the diagram
ftsY, GTPT_0227, lipB

## Compounds and other labels in the diagram
(R)-lipoic acid; 5'-Deoxyadenosine; a [lipoyl-carrier protein]-L-lysine; Adenosine monophosphate; Adenosine triphosphate; a holo-[acyl-carrier protein]; an unsulfurated [sulfur carrier]; a sulfurated [sulfur carrier]; Caprylic acid; Hydrogen Ion; L-Methionine; lipoate; Lipoyl-AMP; Magnesium; Octanoyl-[acyl-carrier protein]; Oxidized ferredoxin; Protein N6-(lipoyl)lysine; Protein N6-(octanoyl)lysine; Pyrophosphate; Reduced ferredoxin; S-Adenosylmethionine